Protein homeostasis > proteolysis > aspartic-type peptidase activities
Spirodela polyrhiza, MapMan bin assignment (MapMan store resource 545)

Identifier: 19.4.3
Parent bin: Protein homeostasis > proteolysis
Child terms with annotated genes: Protein homeostasis > proteolysis > aspartic-type peptidase activities > A1-class protease (Pepsin) (52)

Protein homeostasis > proteolysis > aspartic-type peptidase activities > A1-class protease (Pepsin) (52):
spipo12g0026000, spipo12g0026200, spipo27g0008000, spipo1g0000700, spipo2g0049600, spipo16g0000500, spipo3g0079900, spipo4g0100400, spipo12g0027400, spipo12g0026900, spipo13g0032200, spipo12g0026100, spipo5g0069600, spipo8g0067400, spipo3g0050400, spipo2g0047400, spipo24g0021100, spipo4g0043500, spipo6g0015600, spipo13g0005600, spipo5g0070200, spipo3g0061600, spipo15g0008100, spipo0g0169000, spipo12g0026600,
spipo12g0026800, spipo5g0077300, spipo1g0081500, spipo1g0000500, spipo5g0070000, spipo26g0028600, spipo1g0070000, spipo8g0070700, spipo12g0028200, spipo23g0014800, spipo1g0069900, spipo19g0026500, spipo12g0027700, spipo7g0051200, spipo15g0029600, spipo12g0026500, spipo18g0034500, spipo10g0013000, spipo12g0026400, spipo26g0027400, spipo12g0026300, spipo12g0027600, spipo14g0026800, spipo26g0028500, spipo19g0036000,
spipo4g0014800, spipo13g0012100
